Biotin metabolism - Corynebacterium jeikeium
KEGG pathway cjk00780
Organism: Corynebacterium jeikeium (Prokaryotes > Bacteria > Actinomycetota > Corynebacterium)
Genes are placed on KEGG's reference pathway by orthology. The organism may not use every step.
Class: Metabolism > Metabolism of cofactors and vitamins

Biotin (vitamin H or vitamin B7) is the essential cofactor of biotin-dependent carboxylases, such as pyruvate carboxylase and acetyl-CoA carboxylase. Mammals cannot synthesize biotin, while in bacteria, fungi, and plants it is synthesized from pimelate thioester through different pathways. In E. coli and many organisms, pimelate thioester is derived from malonyl-ACP. The pathway starts with the methylation to malonyl-ACP methyl ester, followed by the fatty acid chain elongation cycle to form pimeloyl-ACP methyl ester, which is then demethylated to form pimeloyl-ACP. Pimeloyl-ACP is converted to biotin through the final four steps in the biotin bicyclic ring assembly, which are conserved among biotin-producing organisms. In B. subtilis, biotin is derived from pimeloyl-ACP formed by oxidative cleavage of long-chain acyl-ACPs. Some bacteria synthesize biotin from pimeloyl-CoA derived from pimelate. Biotin is covalently attached to biotin-dependent carboxylase by biotin protein ligase, also known as holocarboxylase synthase in mammals, to form an active holocarboxylase. After degradation of the biotinylated carboxylase into biocytin, it is further degraded by biotinidase to release free biotin, which is recycled in holocarboxylase synthesis. Biotin is catabolized by beta-oxidation of the valeric acid side chain or oxidation of sulfur in the heterocyclic ring.

Reactions:
* 3-Ketoglutaryl-[acp] methyl ester => 3-Hydroxyglutaryl-[acp] methyl ester. 3-Ketoglutaryl-[acp] methyl ester + NADPH + H+ <=> 3-Hydroxyglutaryl-[acp] methyl ester + NADP+ (R10116, EC 1.1.1.100). Catalysed by 3-oxoacyl-[acyl-carrier protein] reductase: fabG2 (jk0822).
* 3-Ketopimeloyl-[acp] methyl ester => 3-Hydroxypimeloyl-[acp] methyl ester. 3-Ketopimeloyl-[acp] methyl ester + NADPH + H+ <=> 3-Hydroxypimeloyl-[acp] methyl ester + NADP+ (R10120, EC 1.1.1.100). Catalysed by 3-oxoacyl-[acyl-carrier protein] reductase: fabG2.
* Dethiobiotin => Biotin. Dethiobiotin + Sulfur donor + 2 S-Adenosyl-L-methionine + 2 e- + 2 H+ <=> Biotin + 2 L-Methionine + 2 5'-Deoxyadenosine (R01078, EC 2.8.1.6). Catalysed by biotin synthase: bioB (jk0682).
* Biotin => Biotinyl-5'-AMP. ATP + Biotin <=> Diphosphate + Biotinyl-5'-AMP (R01074, EC 6.3.4.15). Catalysed by BirA family transcriptional regulator, biotin operon repressor / biotin---[acetyl-CoA-carboxylase] ligase: birA (jk1661).
* Biotinyl-5'-AMP => Holo-[carboxylase]. Biotinyl-5'-AMP + Apo-[carboxylase] <=> AMP + Holo-[carboxylase] (R05145, EC 6.3.4.15). Catalysed by BirA family transcriptional regulator, biotin operon repressor / biotin---[acetyl-CoA-carboxylase] ligase: birA.
